One subsystem of AGORA2 Bacteroides cellulosilyticus ERR2230100, a genome-scale metabolic model of Bacteroides cellulosilyticus ERR2230100, version 2.01: 7 reactions and 5 genes.

1. 4-amino-5-hydroxymethyl-2-methylpyrimidine synthetase
   5-amino-1-(5-phospho-D-ribosyl)imidazole + Water => 4-Amino-5-hydroxymethyl-2-methylpyrimidine + glycolaldehyde + 0.5 O2 + hydrogenphosphate  (cytosol)
   Genes: ERR2230100.contigs.RAST.CDS.3627

2. hydroxymethylpyrimidine kinase (ATP), EC 2.7.1.49
   4-Amino-5-hydroxymethyl-2-methylpyrimidine + ATP => 4-Amino-2-methyl-5-phosphomethylpyrimidine + ADP + proton  (cytosol)
   Genes: ERR2230100.contigs.RAST.CDS.3624

3. phosphomethylpyrimidine kinase, EC 2.7.4.7
   4-Amino-2-methyl-5-phosphomethylpyrimidine + ATP => 2-Methyl-4-amino-5-hydroxymethylpyrimidine diphosphate + ADP  (cytosol)
   Genes: ERR2230100.contigs.RAST.CDS.3624

4. thiamine-phosphate diphosphorylase, EC 2.5.1.3
   2-Methyl-4-amino-5-hydroxymethylpyrimidine diphosphate + 4-Methyl-5-(2-phosphoethyl)-thiazole + proton => Diphosphate + Thiamin monophosphate  (cytosol)
   Genes: ERR2230100.contigs.RAST.CDS.3628

5. thiamine-phosphate kinase, EC 2.7.4.16
   ATP + Thiamin monophosphate => ADP + Thiamine diphosphate  (cytosol)
   Genes: ERR2230100.contigs.RAST.CDS.826

6. 4-amino-2-methyl-5-phosphomethylpyrimidine synthetase
   5-amino-1-(5-phospho-D-ribosyl)imidazole + Water + Nicotinamide adenine dinucleotide => 4-Amino-2-methyl-5-phosphomethylpyrimidine + 2 Formate + 3 proton + Nicotinamide adenine dinucleotide - reduced  (cytosol)

7. Thiamin Pyrophosphokinase (Ec 2.7.6.2)
   ATP + Thiamin => AMP + proton + Thiamine diphosphate  (cytosol)
   Genes: ERR2230100.contigs.RAST.CDS.3696

Subsystem: Thiamine metabolism